Carbohydrate metabolism > starch metabolism > degradation > maltose metabolism > cytosolic glucanotransferase (DPE2)
Asparagus officinalis, MapMan bin assignment (PLAZA 5.0)

Identifier: 3.2.3.5.1
Parent bin: Carbohydrate metabolism > starch metabolism > degradation > maltose metabolism

Genes assigned to this bin (1):
- evm.TU.AsparagusV1_07.1769.V1.1
